Organism: Pedobacter cryoconitis. Proteins placed by automatic annotation (unreviewed entries).

Sub-pathway: XMP from IMP
Step 1 of 1: IMP dehydrogenase (EC 1.1.1.205). Genes: guaB (AY601_2530, A0A127VDS2)
  IMP + NAD(+) + H2O = XMP + NADH + H(+) [RHEA:11708]

Pathway: XMP biosynthesis via de novo pathway (purine metabolism) in Pedobacter cryoconitis.
